1192864.20 (emmamglass/ProbioticsAndWomensHealth): Biotin metabolism
Organism: Leptospira mayottensis 200901116
7 reactions and 7 genes.
The model file names no subsystems; reactions are grouped by the subsystem or pathway that their identifiers have in BiGG, VMH, KEGG or MetaCyc, so a group may be only a fragment of its pathway.
The model names genes by KEGG entries, such as lmay:DPV73_13690. These are probably homologs, not this organism's own genes.

reaction | equation | compartment | EC | gene rule | PMID
6-Carboxyhexanoyl-Coa:L-Alanine C-Carboxyhexanoyltransferase (Decarboxylating) | Pimeloyl-CoA + L-Alanine + H+ <=> 8-Amino-7-oxononanoate + CoA + CO2 | cytosol | 2.3.1.47 | lmay:DPV73_13690 | -
7,8-diaminonanoate transaminase | 8-Amino-7-oxononanoate + S-Adenosyl-L-methionine <=> 7-8-Diaminononanoate + S-Adenosyl-4-methylthio-2-oxobutanoate | cytosol | 2.6.1.62 | lmay:DPV73_13700 | -
7,8-Diaminononanoate:carbon-dioxide cyclo-ligase | ATP + CO2 + 7-8-Diaminononanoate => Dethiobiotin + ADP + Phosphate + 3 H+ | cytosol | 6.3.3.3 | lmay:DPV73_13695 | -
S-Adenosyl-L-Methionine:Malonyl-Coa O-Methyltransferase | S-Adenosyl-L-methionine + Malonyl-CoA <=> Malonyl-CoA methyl ester + S-Adenosyl-homocysteine | cytosol | 2.1.1.197 | prq:CYG50_10115 or tci:A7K98_06405 | -
Biotin:CoA ligase (AMP-forming) | BIOT + ATP => Biotinyl-5-AMP + PPi | cytosol | 6.2.1.11, 6.3.4.10, 6.3.4.11 | lmay:DPV73_02680 | -
Biotinyl-5'-AMP:apo-[carboxylase] ligase (AMP-forming) | Apo-[carboxylase] + Biotinyl-5-AMP <=> AMP + 2 H+ + Holo-[carboxylase] | cytosol | 6.3.4.10, 6.3.4.11, 6.3.4.15 | lmay:DPV73_02680 | -
Pimelyl-[Acyl-Carrier Protein] Methyl Ester Hydrolase | O-[S-(6-methoxycarbonylhexanoyl)pantetheine-4'-phosphoryl]-L-serine(1-) residue + H2O <=> 7-Hydroxy-7-oxoheptanoyl-[acyl-carrier protein] + Methanol | cytosol | 3.1.1.85 | baj:BCTU_367 | -